NAD metabolism in Acetonema longum DSM 6540
Subsystem of AGORA2 Acetonema longum DSM 6540, a genome-scale metabolic model of Acetonema longum DSM 6540, version 2.01. It holds 11 reactions and 9 genes.

- L-aspartate + Nicotinamide adenine dinucleotide -> 2 proton + Iminoaspartate + Nicotinamide adenine dinucleotide - reduced in the cytosol. L-aspartate oxidase (EC 1.4.3.16), encoded by ALO_RS10365.
- Dihydroxyacetone phosphate + Iminoaspartate -> 2 Water + hydrogenphosphate + quinolinate(2-) in the cytosol. quinolinate synthase (EC 4.1.99.-), no gene assigned.
- 2 proton + 5-Phospho-alpha-D-ribose 1-diphosphate + quinolinate(2-) -> Carbon dioxide + Nicotinate D-ribonucleotide + Diphosphate in the cytosol. Nicotinate-Nucleotide Diphosphorylase (Carboxylating) (EC 2.4.2.19), encoded by ALO_RS07930.
- ATP + proton + Nicotinate D-ribonucleotide -> Deamino-NAD+ + Diphosphate in the cytosol. Nicotinate-Nucleotide Adenylyltransferase (EC 2.7.7.1, 2.7.7.18), encoded by ALO_RS07660.
- ATP + Deamino-NAD+ + Ammonium -> AMP + proton + Nicotinamide adenine dinucleotide + Diphosphate in the cytosol. NAD synthase (nh3) (EC 6.3.1.5, 6.3.5.1), encoded by ALO_RS09100.
- ATP + Deamino-NAD+ + L-glutamine + Water -> AMP + L-glutamate + proton + Nicotinamide adenine dinucleotide + Diphosphate in the cytosol. NAD Synthase (Glutamine-Hydrolysing) (EC 6.3.5.1), encoded by ALO_RS09100.
- 5,6-Dimethylbenzimidazole + Nicotinate D-ribonucleotide -> N1-(5-Phospho-alpha-D-ribosyl)-5,6-dimethylbenzimidazole + proton + Nicotinate in the cytosol. Nicotinate-nucleotide dimethylbenzimidazole phosphoribosyltransferase (EC 2.4.2.21), encoded by ALO_RS06515 or ALO_RS18440 or ALO_RS18435.
- proton + Nicotinate + 5-Phospho-alpha-D-ribose 1-diphosphate -> Nicotinate D-ribonucleotide + Diphosphate in the cytosol. NAPRTase (EC 2.4.2.11), encoded by ALO_RS03985.
- L-aspartate + Nicotinamide adenine dinucleotide phosphate -> 2 proton + Iminoaspartate + Nicotinamide adenine dinucleotide phosphate - reduced in the cytosol. L-aspartate:nad[c]P+ oxidoreductase (deaminating) (EC 1.4.1.21), encoded by ALO_RS10365.
- ATP + Nicotinamide adenine dinucleotide -> ADP + proton + Nicotinamide adenine dinucleotide phosphate in the cytosol. NAD Kinase (EC 2.7.1.23), encoded by ALO_RS11375.
- dTTP + Nicotinamide adenine dinucleotide -> dTDP + proton + Nicotinamide adenine dinucleotide phosphate in the cytosol. NAD kinase (dTTP) (EC 2.7.1.23), encoded by ALO_RS11375.

Genes: ALO_RS10365, ALO_RS11375, ALO_RS09100, ALO_RS03985, ALO_RS07660, ALO_RS06515, ALO_RS18440, ALO_RS18435, ALO_RS07930